244292.6 (emmamglass/ProbioticsAndWomensHealth): Amino sugar and nucleotide sugar metabolism
Organism: Mycobacterium nebraskense
12 reactions and 16 genes.
The model file names no subsystems; reactions are grouped by the subsystem or pathway that their identifiers have in BiGG, VMH, KEGG or MetaCyc, so a group may be only a fragment of its pathway.
Gene identifiers with a prefix, such as abra:BN85314460, appear to be sequence matches in KEGG and can belong to other species.

1. chitobiose N-acetylglucosaminohydrolase, EC 3.2.1.52
   Chitobiose + H2O ⇌ 2 N-Acetyl-beta-D-glucosamine  (cytosol)
   Genes: abra:BN85314460 or pth:PTH_2281 or rbar:AWN76_000305 or aaxa:NCTC10138_00181 or aak:AA2016_0161 or mav:MAV_4920 or rmr:Rmar_0925

2. N-Acetyl-D-glucosamine-6-phosphate amidohydrolase, EC 3.5.1.25
   N-Acetyl-D-glucosamine 6-phosphate + H2O ⇌ Acetate + D-Glucosamine phosphate  (cytosol)
   Genes: mmal:CKJ54_19940 or acti:UA75_30020

3. D-Glucosamine-6-Phosphate Aminohydrolase (Ketol Isomerizing), EC 3.5.99.6
   H2O + D-Glucosamine phosphate ⇌ NH3 + 6-O-phosphonato-beta-D-fructofuranose  (cytosol)
   Genes: bacc:BRDCF_p1026

4. Phosphoglucosamine Mutase, EC 5.4.2.10
   D-Glucosamine phosphate ⇌ D-Glucosamine1-phosphate  (cytosol)
   Genes: mav:MAV_4384

5. Glucosamine-1-Phosphate N-Acetyltransferase, EC 2.3.1.157
   Acetyl-CoA + D-Glucosamine1-phosphate → CoA + H+ + N-Acetyl-D-glucosamine1-phosphate  (cytosol)
   Genes: mia:OCU_10450

6. Udp-N-Acetylglucosamine Diphosphorylase, EC 2.7.7.23
   N-Acetyl-D-glucosamine1-phosphate + UTP ⇌ PPi + UDP-N-acetylglucosamine  (cytosol)
   Genes: mia:OCU_10450

7. Phosphoenolpyruvate:Udp-N-Acetyl-D-Glucosamine 1-Carboxyvinyl-Transferase, EC 2.5.1.7
   UDP-N-acetylglucosamine + Phosphoenolpyruvate → UDP-N-acetylglucosamine enolpyruvate + Phosphate  (cytosol)
   Genes: mpa:MAP_2447c

8. UDP-N-acetylmuramate:NADP+ oxidoreductase, EC 1.1.1.158, 1.3.1.98
   NADP + UDP-MurNAc ⇌ NADPH + H+ + UDP-N-acetylglucosamine enolpyruvate  (cytosol)
   Genes: mav:MAV_4668

9. UDP-N-acetylmuramate:NADP+ oxidoreductase, EC 1.1.1.158, 1.3.1.98
   UDP-MurNAc + NAD ⇌ NADH + H+ + UDP-N-acetylglucosamine enolpyruvate  (cytosol)
   Genes: mav:MAV_4668

10. UDP-N-acetyl-D-glucosamine 2-epimerase, EC 5.1.3.14
   UDP-N-acetylglucosamine ⇌ UDP-N-acetyl-D-mannosamine  (cytosol)

11. CDP-4-dehydro-3,6-dideoxy-D-glucose:NAD+ 3-oxydoreductase, EC 1.17.1.1
   CDP-4-dehydro-3,6-dideoxy-D-glucose + H2O + NAD ⇌ CDP-4-dehydro-6-deoxy-D-glucose + NADH + H+  (cytosol)
   Genes: ccup:BKK81_31325 or afi:Acife_2067

12. CDP-4-dehydro-3,6-dideoxy-D-glucose:NADP+ 3-oxydoreductase, EC 1.17.1.1
   H2O + NADP + CDP-4-dehydro-3,6-dideoxy-D-glucose ⇌ NADPH + H+ + CDP-4-dehydro-6-deoxy-D-glucose  (cytosol)
   Genes: ccup:BKK81_31325 or afi:Acife_2067